# Pyruvate metabolism - Dactylococcopsis salina
KEGG pathway dsl00620
Organism: Dactylococcopsis salina (Prokaryotes > Bacteria > Cyanobacteriota > Dactylococcopsis)
Projected from a reference pathway through KEGG orthologs, so not all of it need apply to this organism.
Only part of this genome's gene assignments is listed here.
Class: Metabolism > Carbohydrate metabolism

Pyruvate oxidation, pyruvate => acetyl-CoA (module M00307, complete in this genome)
1) Pyruvate + Thiamin diphosphate => 2-(alpha-Hydroxyethyl)thiamine diphosphate. Pyruvate + Thiamin diphosphate <=> 2-(alpha-Hydroxyethyl)thiamine diphosphate + CO2 (R00014, EC 1.2.4.1). Catalysed by pyruvate dehydrogenase E1 component subunit alpha: Dacsa_1160; pyruvate dehydrogenase E1 component subunit beta: Dacsa_1250.
2) 2-(alpha-Hydroxyethyl)thiamine diphosphate + Enzyme N6-(lipoyl)lysine <=> [Dihydrolipoyllysine-residue acetyltransferase] S-acetyldihydrolipoyllysine + Thiamin diphosphate (R03270, EC 1.2.4.1). Catalysed by pyruvate dehydrogenase E1 component subunit alpha: Dacsa_1160; pyruvate dehydrogenase E1 component subunit beta: Dacsa_1250.
3) [Dihydrolipoyllysine-residue acetyltransferase] S-acetyldihydrolipoyllysine <=> Acetyl-CoA + Enzyme N6-(dihydrolipoyl)lysine. Acetyl-CoA + Enzyme N6-(dihydrolipoyl)lysine <=> CoA + [Dihydrolipoyllysine-residue acetyltransferase] S-acetyldihydrolipoyllysine (R02569, EC 2.3.1.12). Catalysed by pyruvate dehydrogenase E2 component (dihydrolipoyllysine-residue acetyltransferase): Dacsa_2317.
  Alternative to steps 1-3: Pyruvate => Acetyl-CoA. Pyruvate + CoA + NAD+ <=> Acetyl-CoA + CO2 + NADH + H+ (R00209, EC 1.2.1.104). Catalysed by pyruvate dehydrogenase E1 component subunit alpha: Dacsa_1160; pyruvate dehydrogenase E1 component subunit beta: Dacsa_1250; dihydrolipoyl dehydrogenase: Dacsa_3356; pyruvate dehydrogenase E2 component (dihydrolipoyllysine-residue acetyltransferase): Dacsa_2317.
4) Enzyme N6-(dihydrolipoyl)lysine <=> Enzyme N6-(lipoyl)lysine. Enzyme N6-(dihydrolipoyl)lysine + NAD+ <=> Enzyme N6-(lipoyl)lysine + NADH + H+ (R07618, EC 1.8.1.4). Catalysed by dihydrolipoyl dehydrogenase: Dacsa_3356.

Further reactions
  Phosphoenolpyruvate => Pyruvate. ATP + Pyruvate <=> ADP + Phosphoenolpyruvate (R00200, EC 2.7.1.40). Catalysed by pyruvate kinase: Dacsa_1965.
  Acetyl-CoA + Formate <=> Pyruvate. Acetyl-CoA + Formate <=> CoA + Pyruvate (R00212, EC 2.3.1.54). Catalysed by formate C-acetyltransferase: Dacsa_1750.
  Acetate <=> Acetyl adenylate. ATP + Acetate <=> Diphosphate + Acetyl adenylate (R00316, EC 6.2.1.1). Catalysed by acetyl-CoA synthetase: Dacsa_1008.
  Acetyl adenylate <=> Acetyl-CoA. Acetyl adenylate + CoA <=> AMP + Acetyl-CoA (R00236, EC 6.2.1.1). Catalysed by acetyl-CoA synthetase: Dacsa_1008.
  Acetyl-CoA => alpha-Isopropylmalate. alpha-Isopropylmalate + CoA <=> Acetyl-CoA + 3-Methyl-2-oxobutanoic acid + H2O (R01213, EC 2.3.3.13). Catalysed by 2-isopropylmalate synthase: Dacsa_2080.
  Phosphoenolpyruvate => Pyruvate. Nucleoside triphosphate + Pyruvate <=> NDP + Phosphoenolpyruvate (R02320, EC 2.7.1.40). Catalysed by pyruvate kinase: Dacsa_1965.
  Ethanol <=> Acetaldehyde. Ethanol + NADP+ <=> Acetaldehyde + NADPH + H+ (R00746, EC 1.1.1.2). Catalysed by alcohol/geraniol dehydrogenase (NADP+): Dacsa_2985.
  Acetaldehyde <=> Acetyl-CoA. Acetaldehyde + CoA + NAD+ <=> Acetyl-CoA + NADH + H+ (R00228, EC 1.2.1.10). Catalysed by acetaldehyde dehydrogenase / alcohol dehydrogenase: Dacsa_1752.
  Acetaldehyde <=> Acetate. Acetaldehyde + NAD+ + H2O <=> Acetate + NADH + H+ (R00710, EC 1.2.1.3). Catalysed by aldehyde dehydrogenase (NAD+): Dacsa_2552.
  Ethanol <=> Acetaldehyde. Ethanol + NAD+ <=> Acetaldehyde + NADH + H+ (R00754, EC 1.1.1.1). Catalysed by acetaldehyde dehydrogenase / alcohol dehydrogenase: Dacsa_1752.

Modules complete in this genome
  Pyruvate oxidation, pyruvate => acetyl-CoA (M00307)
